DNA replication in Scytalidium lignicola

Class: Genetic information processing. Proteins placed by automatic annotation (unreviewed entries).

Member: ribonucleoside-diphosphate reductase (EC 1.17.4.1). Genes: B7463_g12433 (A0A3E2GRW6)
  a 2'-deoxyribonucleoside 5'-diphosphate + [thioredoxin]-disulfide + H2O = a ribonucleoside 5'-diphosphate + [thioredoxin]-dithiol [RHEA:23252]
